One subsystem of 2094119.3 (emmamglass/ProbioticsAndWomensHealth), a genome-scale metabolic model of Mycobacterium basiliense: 17 reactions and 36 genes.
The model file names no subsystems; reactions are grouped by the subsystem or pathway that their identifiers have in BiGG, VMH, KEGG or MetaCyc, so a group may be only a fragment of its pathway.
The model names genes by KEGG entries, such as mmae:MMARE11_40940. These are probably homologs, not this organism's own genes.

1. 4-hydroxyphenylpyruvate:5-amino-6-(D-ribitylamino)uracil 4-hydroxybenzyltransferase, EC 2.5.1.77
   p-hydroxyphenylpyruvate + 4--1-D-Ribitylamino-5-aminouracil + H2O + 2 S-Adenosyl-L-methionine → Oxalate + 2 5'-Deoxyadenosine + 7,8-didemethyl-8-hydroxy-5-deazariboflavin + NH3 + 2 L-Methionine + 3 H+  (cytosol)
   Genes: mmae:MMARE11_40940

2. (2S)-Lactyl-2-Diphospho-5'-Guanosine:7,8-Didemethyl-8-Hydroxy-5-Deazariboflavin Lactylphosphotransferase, EC 2.7.8.28
   7,8-didemethyl-8-hydroxy-5-deazariboflavin + lactyl-(2)-diphospho-(5')-guanosine → 10-[(2S,3S,4R)-5-{[(1S)-1-carboxylatoethyl phosphonato]oxy}-2,3,4-trihydroxypentyl]-8-hydroxy- 2,4-dioxo-2H,3H,4H,10H-pyrimido[4,5-b]quinolin-3-ide + H+ + GMP  (cytosol)
   Genes: mmae:MMARE11_12470

3. L-glutamate:coenzyme F420-0 ligase (GDP-forming), EC 6.3.2.31
   10-[(2S,3S,4R)-5-{[(1S)-1-carboxylatoethyl phosphonato]oxy}-2,3,4-trihydroxypentyl]-8-hydroxy- 2,4-dioxo-2H,3H,4H,10H-pyrimido[4,5-b]quinolin-3-ide + L-Glutamate + GTP → Coenzyme F420-1 + Phosphate + GDP + H+  (cytosol)
   Genes: mli:MULP_01441 or rrd:RradSPS_0882

4. L-glutamate:coenzyme F420-1 ligase (GDP-forming), EC 6.3.2.34
   Coenzyme F420-1 + L-Glutamate + GTP → Phosphate + GDP + H+ + Coenzyme F420  (cytosol)
   Genes: mli:MULP_01441 or rrd:RradSPS_0882

5. 5,10-Methylenetetrahydromethanopterin:coenzyme-F420 oxidoreductase, EC 1.5.98.2, 1.5.99.11
   Reduced coenzyme F420 + 5,10-Methylenetetrahydromethanopterin ⇌ Coenzyme F420 + 5-Methyl-H4MPT + H+  (cytosol)
   Genes: mye:AB431_15950 or mthn:4412656_03260 or gru:GCWB2_11310 or npl:FGF80_09575 or csu:CSUB_C0386 or fal:FRAAL3106 or scw:TU94_29965 or tcu:Tcur_2584 or mit:OCO_13230 or msa:Mycsm_04592 or barc:AOA65_0782 or mjh:JH146_0139 or haq:DU484_04770 or kbs:EPA93_08325 or mka:MK0524

6. Hydrogen:Coenzyme F420 Oxidoreductase, EC 1.12.98.1
   H+ + Coenzyme F420 + H2 ⇌ Reduced coenzyme F420  (cytosol)
   Genes: mwo:MWSIV6_1688

7. carbon-monoxide,water:ferredoxin oxidoreductase, EC 1.2.7.4
   CO2 + 3 H+ + Reducedferredoxin ⇌ CO + H2O + Oxidizedferredoxin  (cytosol)
   Genes: mig:Metig_1379

8. 5,10-methylenetetrahydromethanopterin:glycine hydroxymethyltransferase, EC 2.1.2.-, 2.1.2.1
   H4MPT + L-Serine ⇌ H2O + Glycine + 5,10-Methylenetetrahydromethanopterin  (cytosol)
   Genes: mmi:MMAR_0208 or mfj:MFLOJ_47340

9. Coenzyme B:coenzyme M:methanophenazine oxidoreductase, EC 1.8.98.1
   CoM-S-S-CoB + Dihydromethanophenazine ⇌ HTP + Methanophenazine + CoM  (cytosol)
   Genes: arac:E0W69_001825

10. GTP:2-phospho-L-lactate guanylyltransferase, EC 2.7.7.68
   (2S)-2-(phosphonatooxy)propanoate + GTP ⇌ lactyl-(2)-diphospho-(5')-guanosine + PPi  (cytosol)
   Genes: mkn:MKAN_23645

11. Fructose-Bisphosphate Aldolase, Putative, EC 4.1.2.13
   Glycerone-phosphate + Glyceraldehyde3-phosphate ⇌ D-fructose-1,6-bisphosphate  (cytosol)
   Genes: mmi:MMAR_0669

12. Phosphofructokinase, EC 2.7.1.11
   D-fructose-6-phosphate + ATP ⇌ D-fructose-1,6-bisphosphate + ADP + H+  (cytosol)
   Genes: mul:MUL_1940 or mkn:MKAN_03635

13. Fructose-1,6-Bisphosphatase, Putative / D-Fructose-1,6-Bisphosphate 1-Phosphohydrolase, Putative / Fbpase, Putative, EC 3.1.3.11
   H2O + D-fructose-1,6-bisphosphate ⇌ Phosphate + D-fructose-6-phosphate  (cytosol)
   Genes: mmi:MMAR_4367

14. S-FORMYLGLUTATHIONE-HYDROLASE-RXN, EC 3.1.2.12
   S-Formylglutathione + H2O ⇌ Formate + GSH + H+  (cytosol)
   Genes: boh:AKI39_00480

15. S-(Hydroxymethyl)Glutathione Synthase, EC 4.4.1.22
   GSH + Formaldehyde ⇌ S-(Hydroxymethyl)glutathione  (cytosol)
   Genes: mamo:A6B35_25035

16. RXN-2962, EC 1.-.-.-, 1.1.1.284
   NAD + S-(Hydroxymethyl)glutathione ⇌ NADH + H+ + S-Formylglutathione  (cytosol)
   Genes: mjd:JDM601_0149 or mkn:MKAN_11295 or bts:Btus_1061 or mfj:MFLOJ_58300

17. Formate dehydrogenase (NADP+), EC 1.17.1.10, 1.2.1.43
   NADP + Formate → NADPH + CO2  (cytosol)
   Genes: dgi:Desgi_3847

Genes: mmae:MMARE11_40940, mye:AB431_15950, mthn:4412656_03260, gru:GCWB2_11310, npl:FGF80_09575, csu:CSUB_C0386, fal:FRAAL3106, scw:TU94_29965, tcu:Tcur_2584, mit:OCO_13230, msa:Mycsm_04592, barc:AOA65_0782, mjh:JH146_0139, haq:DU484_04770, kbs:EPA93_08325, mka:MK0524, boh:AKI39_00480, mig:Metig_1379, mul:MUL_1940, mkn:MKAN_03635, dgi:Desgi_3847, mmi:MMAR_0208, mfj:MFLOJ_47340, arac:E0W69_001825, mkn:MKAN_23645, mamo:A6B35_25035, mli:MULP_01441, rrd:RradSPS_0882, mmi:MMAR_0669, mwo:MWSIV6_1688, mjd:JDM601_0149, mkn:MKAN_11295, bts:Btus_1061, mfj:MFLOJ_58300, mmi:MMAR_4367, mmae:MMARE11_12470

Subsystem: Methane metabolism